Organism: Gallus gallus

Inferred computationally, by protein orthology, from the curated human pathway; names of forms and residue numbers follow that pathway's proteins.

Steps, following the curated links (steps without a link are placed after those that make their inputs):

1. CDKN1B is phosphorylated in response to estrogen
CDKN1B + ATP → phospho-CDKN1B {O-phospho-L-serine at 10} + ADP
Location: nucleoplasm
Enzyme or catalyst: UHMK1, protein serine/threonine kinase activity (EC 2.7.11.-)
PMID: 9199319, 15314172, 12904306, 12814430, 26279144, 12093740, 9448290, 8635462, 11726503, 10831586, 11889117, 9264403
Leads to: step 2

2. p-S10 CDKN1B translocates to the cytosol
phospho-CDKN1B {O-phospho-L-serine at 10} [nucleoplasm] → phospho-CDKN1B {O-phospho-L-serine at 10} [cytosol]
Activators (+): XPO1 [nucleoplasm] | p-Y185,Y187 MAPK1 dimer [nucleoplasm]
Where:
  p-Y185,Y187 MAPK1 dimer = complex of 2 phospho-MAPK3
  phospho-MAPK3: with O-phospho-L-threonine at 185, O4'-phospho-L-tyrosine at 187
PMID: 15314172, 9042862, 11726503

3. AKT phosphorylates CREB1
CREB1 (RCJMB04_15e18) + ATP → phospho-CREB1 (RCJMB04_15e18) + ADP
Location: nucleoplasm
Enzyme or catalyst: p-T308,S473-AKT1, protein serine/threonine kinase activity (EC 2.7.11.-)
Where:
  phospho-CREB1 (RCJMB04_15e18): with O-phospho-L-serine at 133
  p-T308,S473-AKT1: with O-phospho-L-threonine at 308, O-phospho-L-serine at 473
PMID: 9829964

Genes (6): AKT1, CDKN1B, MAPK3, RCJMB04_15e18, UHMK1, XPO1

Name of the pathway: Estrogen-dependent nuclear events downstream of ESR-membrane signaling
Reactome R-GGA-9634638

Part of: Extra-nuclear estrogen signaling

PMID: 21680538, 15705661, 17037979